L-lysine biosynthesis via DAP pathway in Neomoorella glycerini

Class: Amino-acid biosynthesis. Proteins placed by automatic annotation (unreviewed entries).

Sub-pathway: (S)-tetrahydrodipicolinate from L-aspartate
Step 1 of 4: aspartate kinase (EC 2.7.2.4). Genes: MGLY_31040 (A0A6I5ZUG0), MGLY_26940 (A0A6I5ZUS4)
  L-aspartate + ATP = 4-phospho-L-aspartate + ADP [RHEA:23776]
Step 2 of 4: aspartate-semialdehyde dehydrogenase (EC 1.2.1.11). Genes: asd (MGLY_26930, A0A6I5ZU51)
  L-aspartate 4-semialdehyde + phosphate + NADP(+) = 4-phospho-L-aspartate + NADPH + H(+) [RHEA:24284]
Step 3 of 4: 4-hydroxy-tetrahydrodipicolinate synthase (EC 4.3.3.7). Genes: dapA_3 (MGLY_26950, A0A6I5ZUB6)
  L-aspartate 4-semialdehyde + pyruvate = (2S,4S)-4-hydroxy-2,3,4,5-tetrahydrodipicolinate + H2O + H(+) [RHEA:34171]
Step 4 of 4: 4-hydroxy-tetrahydrodipicolinate reductase (EC 1.17.1.8). Genes: dapB (MGLY_26900, A0A6I5ZT39)
  (S)-2,3,4,5-tetrahydrodipicolinate + NADP(+) + H2O = (2S,4S)-4-hydroxy-2,3,4,5-tetrahydrodipicolinate + NADPH + H(+) [RHEA:35331]
  (S)-2,3,4,5-tetrahydrodipicolinate + NAD(+) + H2O = (2S,4S)-4-hydroxy-2,3,4,5-tetrahydrodipicolinate + NADH + H(+) [RHEA:35323]

Sub-pathway: LL-2,6-diaminopimelate from (S)-tetrahydrodipicolinate (aminotransferase route)
Step 1 of 1: LL-diaminopimelate aminotransferase (EC 2.6.1.83). Genes: dapL (MGLY_23630, A0A6I5ZSW2)
  (2S,6S)-2,6-diaminopimelate + 2-oxoglutarate = (S)-2,3,4,5-tetrahydrodipicolinate + L-glutamate + H2O + H(+) [RHEA:23988]

Sub-pathway: DL-2,6-diaminopimelate from LL-2,6-diaminopimelate
Step 1 of 1: diaminopimelate epimerase (EC 5.1.1.7). Genes: dapF (MGLY_23620, A0A6I5ZTG9)
  (2S,6S)-2,6-diaminopimelate = meso-2,6-diaminopimelate [RHEA:15393]

Sub-pathway: L-lysine from DL-2,6-diaminopimelate
Step 1 of 1: diaminopimelate decarboxylase (EC 4.1.1.20). Genes: lysA (MGLY_31660, A0A6I5ZV42)
  meso-2,6-diaminopimelate + H(+) = L-lysine + CO2 [RHEA:15101]
